D-alanine biosynthesis in Halomonas icarae

Class: Amino-acid biosynthesis. Proteins placed by automatic annotation (unreviewed entries).

Sub-pathway: D-alanine from L-alanine
Step 1 of 1: alanine racemase (EC 5.1.1.1). Genes: alr (GRB80_09315, A0A7X4VZD2)
  L-alanine = D-alanine [RHEA:20249]
